A KEGG organism pathway
Organism: Anoplopoma fimbria (sablefish) (Eukaryotes > Animals > Fishes > other Teleostei)
The steps and any description are KEGG's general ones. This genome's genes are matched to them by orthology.

[Genes]
dhfr (129101374): dihydrofolate reductase [K00287; EC 1.5.1.3]
zgc:153031 (129107744): zgc:153031 [K00287; EC 1.5.1.3]
mthfd1b (129103406): C-1-tetrahydrofolate synthase, cytoplasmic [K00288; EC 1.5.1.5, 3.5.4.9, 6.3.4.3]
129100666: betaine--homocysteine S-methyltransferase 1-like isoform X1 [K00544; EC 2.1.1.5]
129100667: betaine--homocysteine S-methyltransferase 1-like [K00544; EC 2.1.1.5]
129100923: betaine--homocysteine S-methyltransferase 1-like [K00544; EC 2.1.1.5]
129100924: betaine--homocysteine S-methyltransferase 1-like [K00544; EC 2.1.1.5]
129102188: betaine--homocysteine S-methyltransferase 1 [K00544; EC 2.1.1.5]
zgc:172121 (129095040): homocysteine S-methyltransferase YbgG [K00547; EC 2.1.1.10]
mtr (129093473): methionine synthase [K00548; EC 2.1.1.13]
tyms (129110594): thymidylate synthase [K00560; EC 2.1.1.45]
shmt1 (129098772): serine hydroxymethyltransferase, cytosolic [K00600; EC 2.1.2.1]
129099570: serine hydroxymethyltransferase, mitochondrial-like [K00600; EC 2.1.2.1]
shmt2 (129105421): serine hydroxymethyltransferase, mitochondrial [K00600; EC 2.1.2.1]
fpgs (129102648): folylpolyglutamate synthase, mitochondrial [K01930; EC 6.3.2.17]
mthfs (129106971): 5,10-methenyltetrahydrofolate synthetase (5-formyltetrahydrofolate cyclo-ligase) [K01934; EC 6.3.3.2]
abcc6a (129096369): multidrug resistance-associated protein 1 [K05665; EC 7.6.2.3]
129098545: LOW QUALITY PROTEIN: multidrug resistance-associated protein 1-like [K05665; EC 7.6.2.3]
129110269: multidrug resistance-associated protein 1-like [K05665; EC 7.6.2.3]
abcc2 (129092830): LOW QUALITY PROTEIN: canalicular multispecific organic anion transporter 1 [K05666]
abcc3 (129091701): ATP-binding cassette sub-family C member 3 isoform X1 [K05667]
wu:fb13g09 (129089747): ATP-binding cassette sub-family C member 5 [K05668]
129104166: ATP-binding cassette sub-family C member 4-like [K05673]
129111612: ATP-binding cassette sub-family C member 4-like [K05673]
129111961: ATP-binding cassette sub-family C member 4-like [K05673]
129093400: LOW QUALITY PROTEIN: broad substrate specificity ATP-binding cassette transporter ABCG2-like [K05681]
abcg2b (129095996): broad substrate specificity ATP-binding cassette transporter ABCG2b [K05681]
abcg2d (129096017): broad substrate specificity ATP-binding cassette transporter ABCG2d [K05681]
slc22a6l (129113182): solute carrier family 22 member 6 [K08203]
folr (129094776): folate receptor [K13649]
rtbdn (129098832): retbindin [K13649]
slco2b1 (129113294): solute carrier organic anion transporter family member 2B1 isoform X1 [K14352]
slc19a1 (129111808): reduced folate transporter [K14609]
slc46a1 (129089348): proton-coupled folate transporter [K14613]
mthfr (129099663): methylenetetrahydrofolate reductase [K25004; EC 1.5.1.53]

Name of this pathway: Folate transport and metabolism - Anoplopoma fimbria (sablefish)
KEGG pathway afb04981
Class: Organismal Systems > Digestive system
